# RNA biosynthesis > RNA polymerase II-dependent transcription > transcription elongation > PAF1C transcription initiation and elongation complex > component VIP4/LEO1

Organism: Saccharum spontaneum
Source: MapMan bin assignment (PLAZA 5.0)

Genes assigned to this bin (4):
Sspon.02G0025830-1A, Sspon.02G0025830-2B, Sspon.02G0025830-4D, Sspon.02G0025830-3C

Identifier: 15.3.5.1.2
Parent bin: RNA biosynthesis > RNA polymerase II-dependent transcription > transcription elongation > PAF1C transcription initiation and elongation complex
